# Nucleotide excision repair - Halorubrum ruber
KEGG pathway hss03420
Organism: Halorubrum ruber (Prokaryotes > Archaea > Methanobacteriota > Halorubrum)
Genes are placed on KEGG's reference pathway by orthology. The organism may not use every step.
Class: Genetic Information Processing > Replication and repair

[Genes]
- uvrA (J7656_01780): excinuclease ABC subunit UvrA [K03701]
- uvrB (J7656_01925): excinuclease ABC subunit UvrB [K03702]
- J7656_01540: excinuclease ABC subunit C [K03703]
- J7656_00125: ATP-dependent helicase [K03657; EC 5.6.2.4]
- J7656_11440: ATP-dependent helicase [K03657; EC 5.6.2.4]
- J7656_07195: DEAD/DEAH box helicase [K10843; EC 5.6.2.4]
- J7656_01870: ATP-dependent DNA helicase [K10844; EC 5.6.2.3]
- J7656_10160: ATP-dependent DNA helicase [K10844; EC 5.6.2.3]
- J7656_00720: single-stranded DNA binding protein [K07466]
- J7656_01590: DNA polymerase sliding clamp [K04802]
